Galactose metabolism - Taurinivorans muris
KEGG pathway tmur00052
Organism: Taurinivorans muris (Prokaryotes > Bacteria > Thermodesulfobacteriota > Taurinivorans)
Derived from the reference map by orthology, which does not show that the pathway is active here.
Class: Metabolism > Carbohydrate metabolism

[Reactions]
* UDP-alpha-D-galactose <=> UDP-glucose. UDP-glucose <=> UDP-alpha-D-galactose (R00291, EC 5.1.3.2). Catalysed by UDP-glucose 4-epimerase: galE (JBF11_03060).
* D-Tagatose 6-phosphate <=> D-Tagatose 1,6-bisphosphate. D-Tagatose 6-phosphate + ATP <=> D-Tagatose 1,6-bisphosphate + ADP (R03236, EC 2.7.1.11). Catalysed by 6-phosphofructokinase 1: JBF11_06290.
* D-Tagatose 6-phosphate <=> D-Tagatose 1,6-bisphosphate. CTP + D-Tagatose 6-phosphate <=> CDP + D-Tagatose 1,6-bisphosphate (R03237, EC 2.7.1.11). Catalysed by 6-phosphofructokinase 1: JBF11_06290.
* D-Tagatose 6-phosphate <=> D-Tagatose 1,6-bisphosphate. UTP + D-Tagatose 6-phosphate <=> UDP + D-Tagatose 1,6-bisphosphate (R03238, EC 2.7.1.11). Catalysed by 6-phosphofructokinase 1: JBF11_06290.
* D-Tagatose 6-phosphate <=> D-Tagatose 1,6-bisphosphate. ITP + D-Tagatose 6-phosphate <=> IDP + D-Tagatose 1,6-bisphosphate (R03239, EC 2.7.1.11). Catalysed by 6-phosphofructokinase 1: JBF11_06290.
* D-Glucose 1-phosphate <=> UDP-glucose. UTP + D-Glucose 1-phosphate <=> Diphosphate + UDP-glucose (R00289, EC 2.7.7.9). Catalysed by UTP--glucose-1-phosphate uridylyltransferase: galU (JBF11_09445).
* D-Glucose 1-phosphate <=> alpha-D-Glucose 6-phosphate (R00959, EC 5.4.2.2). Catalysed by phosphomannomutase / phosphoglucomutase: JBF11_08860, JBF11_10030.
